Methylglyoxal Metabolism in Chthoniobacter flavus Ellin428
Subsystem of EMBL GEMs Chthoniobacter flavus Ellin428, a genome-scale metabolic model of Chthoniobacter flavus Ellin428. It holds 4 reactions and 6 genes.
The model file names no subsystems; reactions are grouped by the subsystem or pathway that their identifiers have in BiGG, VMH, KEGG or MetaCyc, so a group may be only a fragment of its pathway.

reaction | equation | compartment | EC | gene rule | PMID
Methylglyoxal synthase | Dihydroxyacetone phosphate → Methylglyoxal + Phosphate | cytosol | 4.2.3.3 | WP_042725047.1 (can also be spontaneous) | -
Aldose reductase (methylglyoxal) | H+ + Methylglyoxal + NADPH → Acetol + NADP+ | cytosol | 1.1.1.- | WP_006979565.1 or WP_006983438.1 | -
Lactoylglutathione lyase | Reduced glutathione + Methylglyoxal → (R)-S-Lactoylglutathione | cytosol | 4.4.1.5 | WP_006983465.1 | -
Hydroxyacylglutathione hydrolase | H2O + (R)-S-Lactoylglutathione → Reduced glutathione + H+ + D-Lactate | cytosol | 3.1.2.6 | WP_006979712.1 or WP_006981901.1 | -